A KEGG organism pathway
Organism: Tupaia chinensis (Chinese tree shrew) (Eukaryotes > Animals > Mammals > Scandentia)
Derived from the reference map by orthology, which does not show that the pathway is active here.

## Interactions and regulation (reference wiring, genes placed by orthology)
* TNFRSF1A activates FADD.
* FADD activates CASP8.
* CASP8 activates CASP7.
* BID group (BID, BCL2L11, PMAIP1, BBC3) inhibits BCL2/BCL2L1.
* BCL2/BCL2L1 inhibits BAX and BAK1.
* DIABLO inhibits BIRC2 group (BIRC2, BIRC3, XIAP, BIRC5).
* BIRC2 group inhibits CASP9, CASP7 and CASP3/102487119 [CASP3].
* CASP9 activates CASP7 and CASP3/102487119 [CASP3].
* HTRA2 inhibits BIRC2 group.
* SEPTIN4 inhibits BIRC2 group.
* 102468854 [CYC] group (102468854 [CYC], 102479545 [CYC], 102492983 [CYC], 102496191 [CYC], 102503296 [CYC], 102503343 [CYC], 106733204 [CYC], 106734104 [CYC], 106734874 [CYC], 106735223 [CYC], 106735631 [CYC], 106735729 [CYC], 106735920 [CYC]) activates APAF1.
* APAF1 activates CASP9.
* MAPK8/MAPK10/MAPK9 indirectly activates APAF1.
* BIRC7 inhibits CASP7.
* NGFR activates FADD.
* BCL2L1 inhibits BAK1.

## Genes
* APAF1 (102476798): apoptotic peptidase activating factor 1 [K02084]
* BAX (102471776): BCL2 associated X, apoptosis regulator [K02159]
* BCL2 (102474592): BCL2, apoptosis regulator [K02161]
* CASP3 (102472926): caspase 3 [K02187; EC 3.4.22.56]
* 102487119: caspase-3-like [K02187; EC 3.4.22.56]
* FADD (102489799): Fas associated via death domain [K02373]
* BOK (102496822): Bcl-2-related ovarian killer protein [K02561]
* NGFR (102498614): nerve growth factor receptor [K02583]
* TNFRSF1A (102493692): TNF receptor superfamily member 1A [K03158]
* CASP7 (102470949): caspase 7 [K04397; EC 3.4.22.60]
* CASP8 (102498355): caspase 8 [K04398; EC 3.4.22.61]
* CASP9 (102470940): caspase 9 [K04399; EC 3.4.22.62]
* MAPK8 (102472233): mitogen-activated protein kinase 8 [K04440; EC 2.7.11.24]
* MAPK10 (102475730): mitogen-activated protein kinase 10 [K04440; EC 2.7.11.24]
* MAPK9 (102497095): mitogen-activated protein kinase 9 [K04440; EC 2.7.11.24]
* BCL2L1 (102486626): BCL2 like 1 [K04570]
* XIAP (102500839): X-linked inhibitor of apoptosis [K04725; EC 2.3.2.27]
* BID (102477797): BH3 interacting domain death agonist [K04726]
* BECN1 (102488975): beclin 1 [K08334]
* BECN2 (102502864): beclin 2 [K08334]
* HTRA2 (102501824): HtrA serine peptidase 2 [K08669; EC 3.4.21.108]
* BIRC5 (102487370): baculoviral IAP repeat containing 5 [K08731]
* 102468854: cytochrome c [K08738]
* 102479545: cytochrome c [K08738]
* 102492983: cytochrome c [K08738]
* 102496191: cytochrome c [K08738]
* 102503296: cytochrome c [K08738]
* 102503343: cytochrome c [K08738]
* 106733204: cytochrome c [K08738]
* 106734104: cytochrome c [K08738]
* 106734874: cytochrome c [K08738]
* 106735223: cytochrome c [K08738]
* 106735631: cytochrome c [K08738]
* 106735729: cytochrome c [K08738]
* 106735920: cytochrome c [K08738]
* PMAIP1 (102497162): phorbol-12-myristate-13-acetate-induced protein 1 [K10131]
* BBC3 (102499950): BCL2 binding component 3 [K10132]
* DIABLO (102484458): diablo IAP-binding mitochondrial protein [K10522]
* BIRC6 (102473705): baculoviral IAP repeat containing 6 [K10586; EC 2.3.2.23]
* BAK1 (102476690): BCL2 antagonist/killer 1 [K14021]
* BIRC2 (102493795): baculoviral IAP repeat containing 2 [K16060]
* BIRC3 (102494213): baculoviral IAP repeat containing 3 [K16060]
* BIRC7 (102479717): baculoviral IAP repeat containing 7 [K16061]
* BCL2L11 (102500485): BCL2 like 11 [K16341]
* SEPTIN4 (102472298): septin 4 [K16943]

Name of this pathway: Apoptosis - multiple species - Tupaia chinensis (Chinese tree shrew)
KEGG pathway tup04215
Class: Cellular Processes > Cell growth and death
